Pathway: Carbon fixation in photosynthetic organisms - Thermococcus radiotolerans
KEGG pathway trl00710
Organism: Thermococcus radiotolerans (Prokaryotes > Archaea > Methanobacteriota > Thermococcus)
The steps and any description are KEGG's general ones. This genome's genes are matched to them by orthology.
Class: Metabolism > Energy metabolism

[Reactions]
CO2 + D-Ribulose 1,5-bisphosphate => 3-Phospho-D-glycerate. D-Ribulose 1,5-bisphosphate + CO2 + H2O <=> 2 3-Phospho-D-glycerate (R00024, EC 4.1.1.39). Catalysed by ribulose-bisphosphate carboxylase large chain: A3L10_06225.
3-Phospho-D-glycerate => 3-Phospho-D-glyceroyl phosphate. ATP + 3-Phospho-D-glycerate <=> ADP + 3-Phospho-D-glyceroyl phosphate (R01512, EC 2.7.2.3). Catalysed by phosphoglycerate kinase: A3L10_00885.
3-Phospho-D-glyceroyl phosphate => D-Glyceraldehyde 3-phosphate. D-Glyceraldehyde 3-phosphate + Orthophosphate + NAD+ <=> 3-Phospho-D-glyceroyl phosphate + NADH + H+ (R01061, EC 1.2.1.59). Catalysed by glyceraldehyde-3-phosphate dehydrogenase (NAD(P)+) (phosphorylating): A3L10_02640.
3-Phospho-D-glyceroyl phosphate => D-Glyceraldehyde 3-phosphate. D-Glyceraldehyde 3-phosphate + Orthophosphate + NADP+ <=> 3-Phospho-D-glyceroyl phosphate + NADPH + H+ (R01063, EC 1.2.1.59). Catalysed by glyceraldehyde-3-phosphate dehydrogenase (NAD(P)+) (phosphorylating): A3L10_02640.
D-Glyceraldehyde 3-phosphate <=> Glycerone phosphate (R01015, EC 5.3.1.1). Catalysed by triosephosphate isomerase (TIM): A3L10_08500.
D-Glyceraldehyde 3-phosphate + Glycerone phosphate => D-Fructose 1,6-bisphosphate. D-Fructose 1,6-bisphosphate <=> Glycerone phosphate + D-Glyceraldehyde 3-phosphate (R01068, EC 4.1.2.13). Catalysed by fructose-bisphosphate aldolase, class I: A3L10_01440.
D-Erythrose 4-phosphate + Glycerone phosphate => Sedoheptulose 1,7-bisphosphate. Sedoheptulose 1,7-bisphosphate <=> Glycerone phosphate + D-Erythrose 4-phosphate (R01829, EC 4.1.2.13). Catalysed by fructose-bisphosphate aldolase, class I: A3L10_01440.
D-Ribose 5-phosphate <=> D-Ribulose 5-phosphate (R01056, EC 5.3.1.6). Catalysed by ribose 5-phosphate isomerase A: A3L10_05015.
Phosphoenolpyruvate => Oxaloacetate. Orthophosphate + Oxaloacetate <=> H2O + Phosphoenolpyruvate + CO2 (R00345, EC 4.1.1.31). Catalysed by phosphoenolpyruvate carboxylase: A3L10_00985.
